Pathway: Exopolysaccharide biosynthesis - Geitlerinema sp. PCC 7407
KEGG pathway gei00543
Organism: Geitlerinema sp. PCC 7407 (Prokaryotes > Bacteria > Cyanobacteriota > Geitlerinema)
Genes are placed on KEGG's reference pathway by orthology. The organism may not use every step.
Only part of this genome's gene assignments is listed here.
Class: Metabolism > Glycan biosynthesis and metabolism

Extracellular polysaccharides or exopolysaccharides (EPS) are diverse macromolecules synthesized by microorganisms and secreted into the surrounding environment. Major parts of biofilms for bacterial communities are formed by exopolysaccharides, such as colonic acid, alginate, Psl polysaccharide, poly-N-acetyl-glucosamine and vibrio polysaccharide. Other examples of EPSs include amylovoran and stewartan in plant-pathogenic bacteria, as well as industrially used xanthan.

## Genes
GEI7407_0883: serine O-acetyltransferase [K00640; EC 2.3.1.30]
GEI7407_2041: transferase hexapeptide repeat containing protein [K00640; EC 2.3.1.30]
GEI7407_1056: hexapeptide repeat-containing transferase [K03818; EC 2.3.1.-]
GEI7407_3442: membrane bound O-acyl transferase MBOAT family protein [K19294]
